Protein glycosylation in Pontixanthobacter luteolus

Class: Protein modification. Proteins placed by automatic annotation (unreviewed entries).

Other members. Genes: GRI43_02300 (A0A6I4UXC1)
